Pathway: Ascorbate and aldarate metabolism - Photobacterium profundum
KEGG pathway ppr00053
Organism: Photobacterium profundum (Prokaryotes > Bacteria > other Gammaproteobacteria > Photobacterium)
Projected from a reference pathway through KEGG orthologs, so not all of it need apply to this organism.
Class: Metabolism > Carbohydrate metabolism

[Ascorbate degradation, ascorbate => D-xylulose-5P (module M00550, complete in this genome)]
Step 1: Ascorbate => L-Ascorbate 6-phosphate. Protein N(pi)-phospho-L-histidine + Ascorbate <=> Protein histidine + L-Ascorbate 6-phosphate (R07671, EC 2.7.1.194). Catalysed by ascorbate PTS system EIIA or EIIAB component: PTXA (PBPRB0274); ascorbate PTS system EIIB component: VCA0246 (PBPRB0273).
Step 2: L-Ascorbate 6-phosphate => 3-Dehydro-L-gulonate 6-phosphate. L-Ascorbate 6-phosphate + H2O <=> 3-Dehydro-L-gulonate 6-phosphate (R07677, EC 3.1.1.-). Catalysed by L-ascorbate 6-phosphate lactonase: STM4382 (PBPRB0271).
Step 3: 3-Dehydro-L-gulonate 6-phosphate => L-Xylulose 5-phosphate. 3-Dehydro-L-gulonate 6-phosphate + H+ <=> L-Xylulose 5-phosphate + CO2 (R07125, EC 4.1.1.85). Catalysed by 3-dehydro-L-gulonate-6-phosphate decarboxylase: SGBH (PBPRB0276).
Step 4: L-Xylulose 5-phosphate => L-Ribulose 5-phosphate. L-Ribulose 5-phosphate <=> L-Xylulose 5-phosphate (R03244, EC 5.1.3.22). Catalysed by L-ribulose-5-phosphate 3-epimerase: SGBU (PBPRB0269).
Step 5: L-Ribulose 5-phosphate <=> D-Xylulose 5-phosphate (R05850, EC 5.1.3.4). Catalysed by L-ribulose-5-phosphate 4-epimerase: SGBE (PBPRB0275).

[UDP-GlcA/GalA biosynthesis, UDP-Glc => UDP-GlcA => UDP-GalA (module M00999, complete in this genome)]
Step 1: UDP-glucose => UDP-glucuronate. UDP-glucose + H2O + 2 NAD+ <=> UDP-glucuronate + 2 NADH + 2 H+ (R00286, EC 1.1.1.22). Catalysed by UDPglucose 6-dehydrogenase: NE1343 (PBPRA2657), UGD (PBPRA2675).
Step 2: UDP-glucuronate <=> UDP-D-galacturonate (R01385, EC 5.1.3.6). Catalysed by UDP-glucuronate 4-epimerase: WS0025 (PBPRA0207), WCFX (PBPRA2676).

[Modules complete in this genome]
- Ascorbate degradation, ascorbate => D-xylulose-5P (M00550)
- UDP-GlcA/GalA biosynthesis, UDP-Glc => UDP-GlcA => UDP-GalA (M00999)
